Cobalamin transport and metabolism - Bordetella bronchialis
KEGG pathway bbro04980
Organism: Bordetella bronchialis (Prokaryotes > Bacteria > Betaproteobacteria > Bordetella)
The steps and any description are KEGG's general ones. This genome's genes are matched to them by orthology.
Class: Organismal Systems > Digestive system

[Interactions and regulation (reference wiring, genes placed by orthology)]
- BAU06_24595 [MMAB] activates Cob(II)alamin by binding.

[Genes]
- BAU06_23380: methionine synthase [K00548; EC 2.1.1.13]
- BAU06_24595: ATP:cob(I)alamin adenosyltransferase [K00798; EC 2.5.1.17]
